A KEGG organism pathway
Organism: Coniophora puteana (Eukaryotes > Fungi > Basidiomycetes > Agaricomycetes)
Projected from a reference pathway through KEGG orthologs, so not all of it need apply to this organism.

[Genes]
* CONPUDRAFT_163514: P-loop containing nucleoside triphosphate hydrolase protein [K03657; EC 5.6.2.4]
* CONPUDRAFT_106740: RING/U-box [K03868; EC 2.3.2.32]
* CONPUDRAFT_114196: Cullin-4B [K10609]
* CONPUDRAFT_56293: hypothetical protein [K10610]
* CONPUDRAFT_153768: Rad4-domain-containing protein [K10838]
* CONPUDRAFT_163894: UV excision repair protein Rad23 [K10839]
* CONPUDRAFT_148321: beta and beta-prime subunits of DNA dependent RNA-polymerase [K03006; EC 2.7.7.6]
* CONPUDRAFT_116067: DNA-dependent RNA polymerase II second largest subunit [K03010; EC 2.7.7.6]
* CONPUDRAFT_101375: insert subdomain of RNA polymerase alpha subunit [K03011]
* CONPUDRAFT_163398: RPB5 subunit of DNA-directed RNA polymerase [K03013]
* CONPUDRAFT_116112: RNA polymerase Rpb6 [K03014]
* CONPUDRAFT_132203: hypothetical protein [K03015]
* CONPUDRAFT_133976: RNA polymerase I [K03016]
* CONPUDRAFT_90969: hypothetical protein [K03017]
* CONPUDRAFT_91730: hypothetical protein [K03007]
* CONPUDRAFT_81756: hypothetical protein [K03009]
* CONPUDRAFT_31952: RBP11-like subunits of RNA polymerase [K03008]
* CONPUDRAFT_127150: Pkinase-domain-containing protein [K02202; EC 2.7.11.22, 2.7.11.23]
* CONPUDRAFT_135146: CDK-activating kinase assembly factor [K10842]
* CONPUDRAFT_95224: cyclin-like protein [K06634]
* CONPUDRAFT_163404: DNA helicase [K10843; EC 5.6.2.4]
* CONPUDRAFT_98012: DNA repair helicase [K10844; EC 5.6.2.3]
* CONPUDRAFT_163808: hypothetical protein [K03141]
* CONPUDRAFT_89143: Ssl1-domain-containing protein [K03142]
* CONPUDRAFT_136362: transcription factor Tfb4 [K03143]
* CONPUDRAFT_163037: transcription factor Tfb2 [K03144]
* CONPUDRAFT_119096: transcription factor Tfb2 [K03144]
* CONPUDRAFT_100293: hypothetical protein [K10846]
* CONPUDRAFT_86400: hypothetical protein [K10847]
* CONPUDRAFT_117050: replication factor-A protein 1 [K07466]
* CONPUDRAFT_79824: replication protein A subunit RPA32 [K10739]
* CONPUDRAFT_55972: replication protein A subunit RPA32 [K10739]
* CONPUDRAFT_140757: hypothetical protein [K10848; EC 3.1.-.-]
* CONPUDRAFT_143024: hypothetical protein [K10849]
* CONPUDRAFT_138364: hypothetical protein [K02327; EC 2.7.7.7]
* CONPUDRAFT_141916: hypothetical protein [K02328]
* CONPUDRAFT_163601: hypothetical protein [K03504]
* CONPUDRAFT_159228: hypothetical protein [K03505]
* CONPUDRAFT_169419: DUF1744-domain-containing protein [K02324; EC 2.7.7.7]
* CONPUDRAFT_54297: DNA polymerase epsilon, subunit B [K02325; EC 2.7.7.7]
* CONPUDRAFT_140608: histone-fold-containing protein [K02326; EC 2.7.7.7]
* CONPUDRAFT_55834: histone-fold-containing protein [K03506; EC 2.7.7.7]
* CONPUDRAFT_146102: proliferating cell nuclear antigen [K04802]
* CONPUDRAFT_102491: DNA replication factor C, large subunit [K10754]
* CONPUDRAFT_116118: P-loop containing nucleoside triphosphate hydrolase protein [K10755]
* CONPUDRAFT_134811: P-loop containing nucleoside triphosphate hydrolase protein [K10755]
* CONPUDRAFT_60117: DNA replication factor [K10756]
* CONPUDRAFT_163961: P-loop containing nucleoside triphosphate hydrolase protein [K10756]
* CONPUDRAFT_95536: ATP-dependent DNA ligase [K10747; EC 6.5.1.1, 6.5.1.6, 6.5.1.7]

Name of this pathway: Nucleotide excision repair - Coniophora puteana
KEGG pathway cput03420
Class: Genetic Information Processing > Replication and repair
